Activation of pre-replication complex

Organism: Citrullus lanatus
Source: Plant Reactome R-CLA-9645850

Inferred computationally, by protein orthology, from the curated rice pathway; names of forms and residue numbers follow that pathway's proteins.

Parent pathway: G1/S transition

Steps, following the curated links (steps without a link are placed after those that make their inputs):

1. Association of TOPBP1 with CDC45
Inputs: Cla014935 + Cla015129
Outputs: TOPBP1:CDC45
Compartment: nucleoplasm
Where:
  TOPBP1:CDC45 = complex of Cla014935, Cla015129
Followed by: step 2

2. Recruitment of CDC45
Inputs: MCM10:active pre-RC + TOPBP1:CDC45 [nucleoplasm]
Outputs: MCM10:active pre-RC:CDC45:TOPBP1 [nucleoplasm]
Where:
  MCM10:active pre-RC = complex of MCM2-7, origin of replication, Ghost homologue of MCM10, ORC1-6
  MCM2-7 = complex of 4 Cla017844, Cla009762, Cla015898
  ORC1-6 = complex of Cla003858, Cla022555, Cla003607, Cla007252, Cla001236, Cla003358
  MCM10:active pre-RC:CDC45:TOPBP1 = complex of TOPBP1:CDC45, MCM10:active pre-RC
Followed by: step 3

3. Association of RPA proteins with Pre-RC at origin
Inputs: MCM10:active pre-RC:CDC45:TOPBP1 + RPA-B + RPA-C
Outputs: MCM10:active pre-RC:CDC45:TOPBP1:RPA-BC
Compartment: nucleoplasm
Where:
  RPA-B = complex of Cla019052, Ghost homologue of RPA2A, Homologues of RPA3
  Homologues of RPA3 = any of Cla020488, Cla017684
  RPA-C = complex of Homologues of RPA3, Cla008863, Ghost homologue of RPA2C
  MCM10:active pre-RC:CDC45:TOPBP1:RPA-BC = complex of MCM10:active pre-RC:CDC45:TOPBP1, RPA-B, RPA-C

4. Displacement of CDC6 from pre-replication complex
Inputs: Pre-RC
Outputs: Origin:ORC:MCM2-7 + Cla013353
Compartment: nucleoplasm
Where:
  Pre-RC = complex of 2 MCM2-7, ORC1-6, Cla013353
  Origin:ORC:MCM2-7 = complex of 2 MCM2-7, Origin of replication:ORC1-6
  Origin of replication:ORC1-6 = complex of ORC1-6, origin of replication
Follows, from another pathway: Loading of MCM2-7 (in Assembly of pre-replication complex)

Participating genes (16): Cla001236, Cla003358, Cla003607, Cla003858, Cla007252, Cla008863, Cla009762, Cla013353, Cla014935, Cla015129, Cla015898, Cla017684, Cla017844, Cla019052, Cla020488, Cla022555